Tyrosine metabolism - Methylobacterium sp. 4-46
KEGG pathway met00350
Organism: Methylobacterium sp. 4-46 (Prokaryotes > Bacteria > Alphaproteobacteria > Methylobacterium)
Genes are placed on KEGG's reference pathway by orthology. The organism may not use every step.
Class: Metabolism > Amino acid metabolism

## Catecholamine biosynthesis, tyrosine => dopamine => noradrenaline => adrenaline (module M00042, partly present)
Step 1: L-Tyrosine => 3,4-Dihydroxy-L-phenylalanine. L-Tyrosine + Oxygen <=> 3,4-Dihydroxy-L-phenylalanine + H2O (R00731, EC 1.14.18.1). Catalysed by tyrosinase: M446_5336.
Step 2: 3,4-Dihydroxy-L-phenylalanine => Dopamine. 3,4-Dihydroxy-L-phenylalanine <=> Dopamine + CO2 (R02080, EC 4.1.1.28). Catalysed by aromatic-L-amino-acid/L-tryptophan decarboxylase: M446_1957.
Step 3: Dopamine => L-Noradrenaline. Reaction R02535. No gene is listed for this step.
Step 4: L-Noradrenaline => L-Adrenaline. Reaction R02533. No gene is listed for this step.

## Further reactions
  L-Tyrosine <=> 3-(4-Hydroxyphenyl)pyruvate. L-Tyrosine + 2-Oxoglutarate <=> 3-(4-Hydroxyphenyl)pyruvate + L-Glutamate (R00734, EC 2.6.1.1, 2.6.1.9). Catalysed by aspartate aminotransferase: M446_3821; histidinol-phosphate aminotransferase: M446_5257.
  Homogentisate => 4-Maleylacetoacetate. Homogentisate + Oxygen <=> 4-Maleylacetoacetate (R02519, EC 1.13.11.5). Catalysed by homogentisate 1,2-dioxygenase: M446_2532.
  4-Fumarylacetoacetate => Acetoacetate + Fumarate. Acetoacetate + Fumarate <=> 4-Fumarylacetoacetate + H2O (R01364, EC 3.7.1.2). Catalysed by fumarylacetoacetase: M446_2533; fumarylacetoacetate (FAA) hydrolase: M446_2715.
  5,6-Dihydroxyindole => Indole-5,6-quinone. 2 5,6-Dihydroxyindole + Oxygen <=> 2 Indole-5,6-quinone + 2 H2O (R04884, EC 1.14.18.1). Catalysed by tyrosinase: M446_5336.
  L-Tyrosine => Tyramine. L-Tyrosine <=> Tyramine + CO2 (R00736, EC 4.1.1.28). Catalysed by aromatic-L-amino-acid/L-tryptophan decarboxylase: M446_1957.
  Tyramine => 4-Hydroxyphenylacetaldehyde. Tyramine + H2O + Oxygen <=> 4-Hydroxyphenylacetaldehyde + Ammonia + Hydrogen peroxide (R02382, EC 1.4.3.4). Catalysed by monoamine oxidase: M446_3036.
  3-Fumarylpyruvate => Pyruvate + Fumarate. 3-Fumarylpyruvate + H2O <=> Fumarate + Pyruvate (R01085, EC 3.7.1.20). Catalysed by fumarylpyruvate hydrolase: M446_5002, M446_5203.
  L-Tyrosine => Dopaquinone. 3,4-Dihydroxy-L-phenylalanine + L-Tyrosine + Oxygen <=> Dopaquinone + 3,4-Dihydroxy-L-phenylalanine + H2O (R02078, EC 1.14.18.1). Catalysed by tyrosinase: M446_5336.
  2,4-Dihydroxyhept-2-enedioate => Succinate semialdehyde. Succinate semialdehyde + Pyruvate <=> 2,4-Dihydroxyhept-2-enedioate (R01647, EC 4.1.2.52). Catalysed by 4-hydroxy-2-oxoheptanedioate aldolase: M446_4880, M446_6205.
  Succinate semialdehyde => Succinate. Succinate semialdehyde + NAD+ + H2O <=> Succinate + NADH + H+ (R00713, EC 1.2.1.16). Catalysed by succinate-semialdehyde dehydrogenase / glutarate-semialdehyde dehydrogenase: M446_0786, M446_1176, M446_3846.
  Succinate semialdehyde => Succinate. Succinate semialdehyde + NADP+ + H2O <=> Succinate + NADPH + H+ (R00714, EC 1.2.1.16, 1.2.1.79). Catalysed by succinate-semialdehyde dehydrogenase / glutarate-semialdehyde dehydrogenase: M446_0786, M446_1176, M446_3846.
  Dopamine => 3,4-Dihydroxyphenylacetaldehyde. Dopamine + H2O + Oxygen <=> 3,4-Dihydroxyphenylacetaldehyde + Ammonia + Hydrogen peroxide (R04300, EC 1.4.3.4). Catalysed by monoamine oxidase: M446_3036.
  3-Methoxytyramine => 3-Methoxy-4-hydroxyphenylacetaldehyde. 3-Methoxytyramine + H2O + Oxygen <=> 3-Methoxy-4-hydroxyphenylacetaldehyde + Hydrogen peroxide + Ammonia (R04890, EC 1.4.3.4). Catalysed by monoamine oxidase: M446_3036.
  L-Noradrenaline => 3,4-Dihydroxymandelaldehyde. L-Noradrenaline + H2O + Oxygen <=> 3,4-Dihydroxymandelaldehyde + Ammonia + Hydrogen peroxide (R02532, EC 1.4.3.4). Catalysed by monoamine oxidase: M446_3036.
  L-Normetanephrine => 3-Methoxy-4-hydroxyphenylglycolaldehyde. L-Normetanephrine + H2O + Oxygen <=> 3-Methoxy-4-hydroxyphenylglycolaldehyde + Ammonia + Hydrogen peroxide (R04893, EC 1.4.3.4). Catalysed by monoamine oxidase: M446_3036.
  L-Adrenaline => 3,4-Dihydroxymandelaldehyde. L-Adrenaline + H2O + Oxygen <=> 3,4-Dihydroxymandelaldehyde + Methylamine + Hydrogen peroxide (R02919, EC 1.4.3.4). Catalysed by monoamine oxidase: M446_3036.
  L-Metanephrine => 3-Methoxy-4-hydroxyphenylglycolaldehyde. L-Metanephrine + H2O + Oxygen <=> 3-Methoxy-4-hydroxyphenylglycolaldehyde + Hydrogen peroxide + Methylamine (R04894, EC 1.4.3.4). Catalysed by monoamine oxidase: M446_3036.
  (R)-3-(4-Hydroxyphenyl)lactate <=> 3-(4-Hydroxyphenyl)pyruvate. (R)-3-(4-Hydroxyphenyl)lactate + NAD+ <=> 3-(4-Hydroxyphenyl)pyruvate + NADH + H+ (R03337, EC 1.1.1.237). Catalysed by hydroxycarboxylate dehydrogenase B: M446_6488.
  (R)-3-(4-Hydroxyphenyl)lactate <=> 3-(4-Hydroxyphenyl)pyruvate. (R)-3-(4-Hydroxyphenyl)lactate + NADP+ <=> 3-(4-Hydroxyphenyl)pyruvate + NADPH + H+ (R03339, EC 1.1.1.237). Catalysed by hydroxycarboxylate dehydrogenase B: M446_6488.
  3,4-Dihydroxyphenylethyleneglycol <=> 3,4-Dihydroxymandelaldehyde. 3,4-Dihydroxyphenylethyleneglycol + NAD+ <=> 3,4-Dihydroxymandelaldehyde + NADH + H+ (R04880, EC 1.1.1.1). Catalysed by alcohol dehydrogenase, propanol-preferring: M446_6106.
